ω-hydroxylation of caprate and laurate

Organism: Zea mays CML277
Source: MaizeGDB_E2P2_CML277 E2P2 pathway table (computationally predicted pathway/genome database)

Reaction steps:
1. decanoyl-CoA + H2O => H+ + decanoate + coenzyme A (EC 3.1.2.2; RXN-9628)
   enzyme: palmitoyl-CoA hydrolase, encoded by Zm00024ab104510, Zm00024ab148130, Zm00024ab439720

Genes (3): Zm00024ab104510, Zm00024ab148130, Zm00024ab439720

Identifier: PWY-6465
Pathway class: Unusual Fatty Acid Biosynthesis
Evidence in the reference record: computational

Summary (from the reference record of this pathway):
Plant membranes have a large component of fatty acids, which help in controlling the permeability of the membrane to solutes moving in and out of cells. A number of cytochrome P450 enzymes participate in fatty acid biosynthesis. Similar to mammalian fatty acid biosynthetic enzymes, plants also posses ω-fatty acid hydroxylases. In A thaliana, a ω-fatty acid hydroxylase which catalyzes the ω-hydroxylation of saturated and unsaturated fatty acids [PMID 18544608]. Omega fatty acids are postulated to play major roles in plant development and plant defense. In Petunia x hybrida the characterization of diverse fatty acids in the flower development stages and the enzymes catalyzing them indicate a significant role in stigma-pollen recognition [PMID 10664841]. Hydroxylated fatty acids are components of cutin and suberin and play a protective role and deflecting microbial attack.
